Myo-inositol biosynthesis

Organism: Capsicum annuum
Source: Plant Reactome R-CAN-1119378; GO: inositol biosynthetic process (GO:0006021)

Inferred computationally, by protein orthology, from the curated rice pathway; names of forms and residue numbers follow that pathway's proteins.

Parent pathway: Secondary metabolism

Steps:

1. Conversion of Glu-6P into Inositol-3P
Reaction: Glc6P → I3P
Compartment: cytosol
Enzyme or catalyst: Homologues of MIPS1, inositol-3-phosphate synthase activity (EC 5.5.1.4)
Where:
  Glc6P = D-glucopyranose 6-phosphate
  I3P = 1D-myo-inositol 3-phosphate
  Homologues of MIPS1 = any of LOC107870994, LOC107850683

Participating genes (2): LOC107850683, LOC107870994